Organism: Sutterella parvirubra YIT 11816
Category: Metabolic
Propagated by homology from PW002096

## Summary
2-O-α-Mannosyl-D-glycerate (MG; also named as Alpha-Mannosylglycerate) is an organic compound that will affect the osmosis in hyperthermophilic archaea and bacteria. In E.coli, 2-O-α-mannosyl-D-glycerate PTS permease (mngA) import MG into cell, and then phosphorylate MG to 2-O-(6-phospho-α-mannosyl)-D-glycerate by phosphocarrier protein HPr. 2-O-(6-phospho-α-mannosyl)-D-glycerate is converted to glyceric acid as well as mannose 6-phosphate by alpha-mannosidase mngB. Finally, glyceric acid is catalyzed to 2-Phospho-D-glyceric acid with ATP as energy source by Glycerate kinase 2. E.coli can't use MG as osmotic stress protection, but it can use MG as a carbon source.

## Proteins
Alpha-2-macroglobulin; Phosphocarrier protein HPr

## Genes in the diagram
HMPREF9440_01434, HMPREF9440_00565, HMPREF9440_02251, clpB

## Compounds and other labels in the diagram
2(α-D-Mannosyl)-D-glycerate; 2-O-(6-Phospho-α-mannosyl)-D-glycerate; 2-Phospho-D-glyceric acid; Adenosine diphosphate; Adenosine triphosphate; Gluconeogenesis; Glyceric acid; Hydrogen Ion; L-Malic acid; Mannose 6-phosphate; Protein; Water

Pathway: 2-O-alpha-Mannosyl-D-glycerate Degradation (PW511868)